A KEGG organism pathway
Organism: Marinobacter metalliresistant (Prokaryotes > Bacteria > other Gammaproteobacteria > Marinobacter)
Projected from a reference pathway through KEGG orthologs, so not all of it need apply to this organism.

[Reaction sequence 1]
1) Phosphatidate => CDP-diacylglycerol. CTP + Phosphatidate <=> Diphosphate + CDP-diacylglycerol (R01799, EC 2.7.7.41). Catalysed by phosphatidate cytidylyltransferase: NLK58_20105.
2) CDP-diacylglycerol => Phosphatidylserine. CDP-diacylglycerol + L-Serine <=> CMP + Phosphatidylserine (R01800, EC 2.7.8.8). Catalysed by CDP-diacylglycerol---serine O-phosphatidyltransferase: pssA (NLK58_17545).
3) Phosphatidylserine => Phosphatidylethanolamine. Phosphatidylserine <=> Phosphatidylethanolamine + CO2 (R02055, EC 4.1.1.65). Catalysed by phosphatidylserine decarboxylase: asd (NLK58_01825), asd (NLK58_06915).

[Further reactions]
Phosphatidylcholine => 1-Acyl-sn-glycero-3-phosphocholine. Phosphatidylcholine + H2O <=> 1-Acyl-sn-glycero-3-phosphocholine + Fatty acid (R01315, EC 3.1.1.4). Catalysed by TAG lipase / steryl ester hydrolase / phospholipase A2 / LPA acyltransferase: NLK58_03270.
sn-Glycero-3-phosphocholine => sn-Glycerol 3-phosphate + Choline. sn-Glycero-3-phosphocholine + H2O <=> Choline + sn-Glycerol 3-phosphate (R01030, EC 3.1.4.46). Catalysed by glycerophosphoryl diester phosphodiesterase: NLK58_04995.
sn-Glycerol 3-phosphate <=> Glycerone phosphate. sn-Glycerol 3-phosphate + NAD+ <=> Glycerone phosphate + NADH + H+ (R00842, EC 1.1.1.94). Catalysed by glycerol-3-phosphate dehydrogenase (NAD(P)+): NLK58_02810.
1-Acyl-sn-glycerol 3-phosphate => Phosphatidate. Phosphatidate + CoA <=> 1-Acyl-sn-glycerol 3-phosphate + Acyl-CoA (R02241, EC 2.3.1.51). Catalysed by 1-acyl-sn-glycerol-3-phosphate acyltransferase: NLK58_11450, NLK58_11805; TAG lipase / steryl ester hydrolase / phospholipase A2 / LPA acyltransferase: NLK58_03270.
sn-Glycerol 3-phosphate <=> Glycerone phosphate. sn-Glycerol 3-phosphate + NADP+ <=> Glycerone phosphate + NADPH + H+ (R00844, EC 1.1.1.94). Catalysed by glycerol-3-phosphate dehydrogenase (NAD(P)+): NLK58_02810.
sn-Glycerol 3-phosphate <=> Glycerone phosphate. sn-Glycerol 3-phosphate + FAD <=> Glycerone phosphate + FADH2 (R00848, EC 1.1.5.3). Catalysed by glycerol-3-phosphate dehydrogenase: NLK58_01975, glpD (NLK58_04575).
sn-Glycerol 3-phosphate => 1-Acyl-sn-glycerol 3-phosphate. sn-Glycerol 3-phosphate + Acyl-CoA <=> 1-Acyl-sn-glycerol 3-phosphate + CoA (R00851, EC 2.3.1.15). Catalysed by glycerol-3-phosphate O-acyltransferase: plsB (NLK58_18570).
sn-Glycerol 3-phosphate => 1-Acyl-sn-glycerol 3-phosphate. Acyl phosphate + sn-Glycerol 3-phosphate <=> 1-Acyl-sn-glycerol 3-phosphate + Orthophosphate (R12241, EC 2.3.1.275). Catalysed by acyl phosphate:glycerol-3-phosphate acyltransferase: plsY (NLK58_15915).
Phosphatidylethanolamine => 1-Acyl-sn-glycero-3-phosphoethanolamine. Phosphatidylethanolamine + H2O <=> 1-Acyl-sn-glycero-3-phosphoethanolamine + Fatty acid (R02053, EC 3.1.1.4). Catalysed by TAG lipase / steryl ester hydrolase / phospholipase A2 / LPA acyltransferase: NLK58_03270.
sn-Glycero-3-phosphoethanolamine => Ethanolamine + sn-Glycerol 3-phosphate. sn-Glycero-3-phosphoethanolamine + H2O <=> Ethanolamine + sn-Glycerol 3-phosphate (R01470, EC 3.1.4.46). Catalysed by glycerophosphoryl diester phosphodiesterase: NLK58_04995.
CDP-diacylglycerol => Phosphatidylglycerophosphate. CDP-diacylglycerol + sn-Glycerol 3-phosphate <=> CMP + Phosphatidylglycerophosphate (R01801, EC 2.7.8.5). Catalysed by CDP-diacylglycerol---glycerol-3-phosphate 3-phosphatidyltransferase: pgsA (NLK58_01740).
CDP-diacylglycerol + Phosphatidylglycerol => Cardiolipin. Phosphatidylglycerol + CDP-diacylglycerol <=> Cardiolipin + CMP (R02030, EC 2.7.8.41). Catalysed by cardiolipin synthase (CMP-forming): NLK58_00300.
Phosphatidylglycerol => Cardiolipin. 2 Phosphatidylglycerol <=> Cardiolipin + Glycerol (R07390, EC 2.7.8.-). Catalysed by cardiolipin synthase A/B: NLK58_09340, cls (NLK58_15585).

[Other genes on the map]
NLK58_15325: phospholipase
NLK58_17355: phosphatidylglycerophosphatase

This pathway is Glycerophospholipid metabolism - Marinobacter metalliresistant.
KEGG pathway mmee00564
Class: Metabolism > Lipid metabolism

[Modules complete in this genome]
Phosphatidylethanolamine (PE) biosynthesis, PA => PS => PE (M00093)
